Pyridoxal 5'-phosphate salvage in Trichoderma asperellum CBS 433.97

Class: Cofactor metabolism. Proteins placed by automatic annotation (unreviewed entries).

Other members. Genes: M441DRAFT_54747 (A0A2T3ZLM3)
